Regulon: Cagra.5392s0006 targets
Species: Capsella grandiflora
Database: PlantRegMap
Method: promoter motif matches that lie in conserved elements or pass the FunTFBS conservation filter

Targets with a functional binding site (FunTFBS) (106):
Cagra.0834s0049, Cagra.7286s0002, Cagra.0753s0022, Cagra.3346s0017, Cagra.6624s0042, Cagra.3598s0009, Cagra.2637s0003, Cagra.0133s0036, Cagra.0834s0057, Cagra.0578s0002, Cagra.0248s0078, Cagra.0228s0051, Cagra.1310s0011, Cagra.3356s0064, Cagra.1671s0210, Cagra.23907s0009, Cagra.1917s0021, Cagra.1317s0056, Cagra.3346s0011, Cagra.4031s0045, Cagra.1378s0008, Cagra.10427s0030, Cagra.4909s0043, Cagra.6011s0025, Cagra.2306s0027,
Cagra.6777s0015, Cagra.0542s0034, Cagra.1131s0015, Cagra.11315s0002, Cagra.8193s0003, Cagra.1131s0016, Cagra.3823s0023, Cagra.2231s0011, Cagra.0402s0035, Cagra.15018s0003, Cagra.6624s0041, Cagra.1085s0045, Cagra.5954s0005, Cagra.1917s0019, Cagra.2771s0012, Cagra.2622s0024, Cagra.0434s0043, Cagra.0605s0109, Cagra.0380s0016, Cagra.0664s0042, Cagra.0228s0029, Cagra.0807s0027, Cagra.6160s0010, Cagra.3527s0071, Cagra.1953s0001,
Cagra.3678s0002, Cagra.0799s0109, Cagra.2235s0007, Cagra.12428s0011, Cagra.12978s0004, Cagra.1968s0093, Cagra.2793s0011, Cagra.3807s0003, Cagra.8551s0005, Cagra.0104s0010, Cagra.2238s0008, Cagra.5118s0018, Cagra.3217s0005, Cagra.1226s0086, Cagra.0568s0220, Cagra.9217s0029, Cagra.1695s0033, Cagra.2662s0008, Cagra.0812s0009, Cagra.1361s0051, Cagra.0248s0079, Cagra.0612s0004, Cagra.4395s0198, Cagra.2306s0023, Cagra.25489s0008,
Cagra.3527s0070, Cagra.0799s0067, Cagra.7654s0007, Cagra.6624s0028, Cagra.3501s0171, Cagra.0380s0017, Cagra.1225s0111, Cagra.0503s0010, Cagra.1317s0019, Cagra.1961s0032, Cagra.1097s0009, Cagra.2007s0044, Cagra.0026s0050, Cagra.2848s0017, Cagra.1398s0034, Cagra.6133s0026, Cagra.9536s0013, Cagra.1629s0078, Cagra.23565s0006, Cagra.0434s0042, Cagra.6845s0041, Cagra.6133s0025, Cagra.1772s0006, Cagra.10840s0013, Cagra.10834s0005,
Cagra.2864s0007, Cagra.0799s0026, Cagra.0050s0105, Cagra.1981s0013, Cagra.0202s0015, Cagra.0664s0036

Targets with a motif in a conserved element (271):
Cagra.1981s0026, Cagra.0434s0051, Cagra.0027s0006, Cagra.0096s0089, Cagra.4538s0006, Cagra.1671s0087, Cagra.4082s0012, Cagra.0917s0069, Cagra.0779s0013, Cagra.0133s0029, Cagra.3517s0053, Cagra.1642s0092, Cagra.3356s0046, Cagra.1189s0027, Cagra.2098s0071, Cagra.0612s0060, Cagra.0096s0090, Cagra.0050s0124, Cagra.0239s0010, Cagra.6594s0009, Cagra.0925s0038, Cagra.2093s0006, Cagra.4237s0002, Cagra.1777s0002, Cagra.0448s0005,
Cagra.2848s0041, Cagra.1365s0010, Cagra.3706s0038, Cagra.0239s0011, Cagra.4327s0007, Cagra.1383s0058, Cagra.1150s0025, Cagra.4003s0037, Cagra.0558s0010, Cagra.10399s0005, Cagra.0402s0009, Cagra.2238s0064, Cagra.1043s0042, Cagra.0402s0010, Cagra.2471s0006, Cagra.1961s0039, Cagra.0686s0006, Cagra.0327s0003, Cagra.0345s0002, Cagra.1695s0024, Cagra.2098s0054, Cagra.1062s0033, Cagra.1111s0012, Cagra.3262s0016, Cagra.1725s0076,
Cagra.1671s0242, Cagra.4909s0047, Cagra.0053s0008, Cagra.1952s0032, Cagra.3467s0017, Cagra.0448s0006, Cagra.1365s0011, Cagra.4138s0028, Cagra.0483s0033, Cagra.5163s0003, Cagra.1372s0018, Cagra.16943s0001, Cagra.3501s0117, Cagra.4440s0007, Cagra.0824s0102, Cagra.6333s0008, Cagra.4396s0031, Cagra.14108s0003, Cagra.2662s0006, Cagra.2848s0045, Cagra.0568s0214, Cagra.4273s0011, Cagra.6845s0066, Cagra.2248s0003, Cagra.1968s0051,
Cagra.1671s0247, Cagra.0096s0087, Cagra.0558s0013, Cagra.9217s0012, Cagra.1013s0049, Cagra.1189s0013, Cagra.3346s0013, Cagra.0007s0006, Cagra.5494s0005, Cagra.2438s0025, Cagra.0003s0025, Cagra.2117s0065, Cagra.3356s0003, Cagra.1508s0132, Cagra.3598s0005, Cagra.6164s0005, Cagra.22847s0002, Cagra.0062s0020, Cagra.0050s0125, Cagra.1336s0025, Cagra.2420s0008, Cagra.0878s0014, Cagra.1062s0035, Cagra.1189s0004, Cagra.0053s0011,
Cagra.2179s0034, Cagra.0007s0077, Cagra.1549s0003, Cagra.1597s0009, Cagra.3373s0006, Cagra.3356s0056, Cagra.2063s0001, Cagra.2098s0009, Cagra.2515s0057, Cagra.0430s0021, Cagra.1549s0005, Cagra.0086s0006, Cagra.2350s0102, Cagra.2925s0002, Cagra.0664s0026, Cagra.0301s0014, Cagra.4849s0015, Cagra.1225s0064, Cagra.1961s0079, Cagra.3346s0035, Cagra.0053s0007, Cagra.19940s0002, Cagra.0277s0027, Cagra.0154s0005, Cagra.6952s0002,
Cagra.2471s0005, Cagra.3264s0008, Cagra.2007s0054, Cagra.2098s0053, Cagra.1597s0005, Cagra.13170s0005, Cagra.22718s0003, Cagra.1305s0012, Cagra.1361s0016, Cagra.0483s0087, Cagra.5414s0030, Cagra.2489s0006, Cagra.4190s0003, Cagra.1671s0017, Cagra.6942s0034, Cagra.0007s0005, Cagra.5070s0022, Cagra.2179s0016, Cagra.1201s0003, Cagra.3519s0009, Cagra.0259s0005, Cagra.1725s0054, Cagra.3125s0002, Cagra.1013s0021, Cagra.0562s0042,
Cagra.2007s0041, Cagra.1398s0012, Cagra.0418s0004, Cagra.1383s0013, Cagra.1707s0002, Cagra.18132s0001, Cagra.8372s0010, Cagra.0917s0024, Cagra.0926s0004, Cagra.1961s0001, Cagra.1597s0016, Cagra.4396s0007, Cagra.1080s0007, Cagra.4006s0024, Cagra.0650s0005, Cagra.1757s0009, Cagra.7094s0020, Cagra.0932s0006, Cagra.3527s0029, Cagra.1968s0105, Cagra.1232s0014, Cagra.2281s0018, Cagra.0946s0045, Cagra.2098s0070, Cagra.1361s0045,
Cagra.3467s0006, Cagra.3527s0012, Cagra.4138s0015, Cagra.1671s0075, Cagra.0562s0043, Cagra.3568s0001, Cagra.2519s0049, Cagra.5954s0007, Cagra.0891s0002, Cagra.3631s0017, Cagra.1889s0013, Cagra.0179s0004, Cagra.0316s0041, Cagra.0090s0004, Cagra.1383s0012, Cagra.4006s0023, Cagra.18315s0006, Cagra.1569s0006, Cagra.0086s0004, Cagra.0925s0072, Cagra.0844s0047, Cagra.5414s0004, Cagra.1157s0023, Cagra.2991s0028, Cagra.2306s0026,
Cagra.1232s0006, Cagra.0062s0036, Cagra.11654s0002, Cagra.0716s0090, Cagra.7053s0002, Cagra.3501s0018, Cagra.2515s0056, Cagra.21650s0001, Cagra.5627s0006, Cagra.0897s0028, Cagra.4396s0002, Cagra.0288s0002, Cagra.2093s0008, Cagra.0380s0018, Cagra.1889s0012, Cagra.4399s0009, Cagra.9128s0001, Cagra.3501s0051, Cagra.5070s0001, Cagra.3527s0013, Cagra.0698s0022, Cagra.6845s0005, Cagra.3364s0003, Cagra.1725s0101, Cagra.2515s0047,
Cagra.11216s0002, Cagra.3706s0004, Cagra.1508s0110, Cagra.0568s0177, Cagra.0568s0064, Cagra.2692s0019, Cagra.1022s0003, Cagra.3756s0007, Cagra.0799s0094, Cagra.0277s0019, Cagra.1671s0292, Cagra.0216s0004, Cagra.2306s0025, Cagra.9785s0006, Cagra.3519s0010, Cagra.0993s0105, Cagra.1561s0034, Cagra.13489s0003, Cagra.1211s0001, Cagra.2007s0043, Cagra.1150s0003, Cagra.1131s0012, Cagra.3356s0047, Cagra.0888s0012, Cagra.14571s0004,
Cagra.0456s0004, Cagra.4093s0022, Cagra.1013s0020, Cagra.1718s0003, Cagra.0568s0241, Cagra.3641s0015, Cagra.6011s0017, Cagra.3126s0019, Cagra.2625s0023, Cagra.0450s0014, Cagra.4909s0004, Cagra.1113s0003, Cagra.4190s0002, Cagra.3501s0122, Cagra.0483s0076, Cagra.1561s0016, Cagra.2767s0008, Cagra.3126s0013, Cagra.0434s0050, Cagra.1629s0082, Cagra.1225s0025
